Glyoxylate cycle in Crucibulum laeve

Class: Carbohydrate metabolism. Proteins placed by automatic annotation (unreviewed entries).

Sub-pathway: (S)-malate from isocitrate
Step 2 of 2: malate synthase (EC 2.3.3.9). Genes: BDQ12DRAFT_672417 (A0A5C3MGS8)
  glyoxylate + acetyl-CoA + H2O = (S)-malate + CoA + H(+) [RHEA:18181]
